Triacylglycerol biosynthesis in Neurospora crassa OR74A

Class: Glycerolipid metabolism. Proteins placed by automatic annotation (unreviewed entries).

Member: diacylglycerol O-acyltransferase (EC 2.3.1.20). Genes: NCU02665 (Q7SH64)
  an acyl-CoA + a 1,2-diacyl-sn-glycerol = a triacyl-sn-glycerol + CoA [RHEA:10868]
